A KEGG organism pathway
Organism: Pukyongia salina (Prokaryotes > Bacteria > Bacteroidota > Pukyongia)
Derived from the reference map by orthology, which does not show that the pathway is active here.
Only part of this genome's gene assignments is listed here.

[Reactions]
L-Arginine => L-Arginyl-tRNA(Arg). ATP + L-Arginine + tRNA(Arg) <=> AMP + Diphosphate + L-Arginyl-tRNA(Arg) (R03646, EC 6.1.1.19). Catalysed by arginyl-tRNA synthetase: C5O00_02185.
L-Glutamine => Glutaminyl-tRNA. ATP + L-Glutamine + tRNA(Gln) <=> AMP + Diphosphate + Glutaminyl-tRNA (R03652, EC 6.1.1.18). Catalysed by glutaminyl-tRNA synthetase: C5O00_05215.
Glycine => Glycyl-tRNA(Gly). ATP + Glycine + tRNA(Gly) <=> AMP + Diphosphate + Glycyl-tRNA(Gly) (R03654, EC 6.1.1.14). Catalysed by glycyl-tRNA synthetase: C5O00_06270.
L-Histidine => L-Histidyl-tRNA(His). ATP + L-Histidine + tRNA(His) <=> AMP + Diphosphate + L-Histidyl-tRNA(His) (R03655, EC 6.1.1.21). Catalysed by histidyl-tRNA synthetase: C5O00_14035.
L-Lysine => L-Lysyl-tRNA. ATP + L-Lysine + tRNA(Lys) <=> AMP + Diphosphate + L-Lysyl-tRNA (R03658, EC 6.1.1.6). Catalysed by lysyl-tRNA synthetase, class II: lysS (C5O00_02860).
L-Methionyl-tRNA + 10-Formyltetrahydrofolate <=> Tetrahydrofolate + N-Formylmethionyl-tRNA (R03940, EC 2.1.2.9). Catalysed by methionyl-tRNA formyltransferase: C5O00_13720.
L-Phenylalanine => L-Phenylalanyl-tRNA(Phe). ATP + L-Phenylalanine + tRNA(Phe) <=> AMP + Diphosphate + L-Phenylalanyl-tRNA(Phe) (R03660, EC 6.1.1.20). Catalysed by phenylalanyl-tRNA synthetase beta chain: C5O00_10685.
L-Tryptophan => L-Tryptophanyl-tRNA(Trp). ATP + L-Tryptophan + tRNA(Trp) <=> AMP + Diphosphate + L-Tryptophanyl-tRNA(Trp) (R03664, EC 6.1.1.2). Catalysed by tryptophanyl-tRNA synthetase: trpS (C5O00_05530).

[Other genes on the map]
C5O00_01895: tRNA-Glu [K14224]
C5O00_10180: tRNA-Ile [K14227]
C5O00_01440: tRNA-Trp [K14235]
C5O00_01465: tRNA-Tyr [K14236]

This pathway is Aminoacyl-tRNA biosynthesis - Pukyongia salina.
KEGG pathway aue00970
Class: Genetic Information Processing > Translation
